EMBL GEMs Hydrocarboniphaga effusa AP103: Aromatic Compounds Degradation, Toluene Pathway
Organism: Hydrocarboniphaga effusa AP103
25 reactions and 10 genes.
The model file names no subsystems; reactions are grouped by the subsystem or pathway that their identifiers have in BiGG, VMH, KEGG or MetaCyc, so a group may be only a fragment of its pathway.

1. Catechol 2 3 dioxygenase (CAT23DOX), EC 1.13.11.2
   O2 + Catechol → 2-Hydroxymuconate semialdehyde  (cytosol)
   Genes: WP_007183567.1

2. 2 Hydroxymuconate semialdehyde (HMSD), EC 1.2.1.85
   H2O + NAD+ + 2-Hydroxymuconate semialdehyde → 3 H+ + NADH + 2-Hydroxymuconate  (cytosol)
   Genes: WP_007184067.1

3. 4 oxalocrotonate tautomerase (4OT), EC 5.3.2.6
   2-Hydroxymuconate ⇌ 4-oxalocrotonate  (cytosol)
   Genes: WP_007183560.1

4. 4 oxalocrotonate decarboxylase (4OD)
   H+ + 4-oxalocrotonate → CO2 + 2-Oxopent-4-enoate  (cytosol)

5. 2 hydroxymuconic semi aldehyde (HMSH), EC 3.7.1.9
   H2O + 2-Hydroxymuconate semialdehyde → Formate + 2 H+ + 2-Oxopent-4-enoate  (cytosol)
   Genes: WP_083844504.1

6. Toluene monooxygenase  pWW0 (MXMO), EC 1.14.13.-
   H+ + NADH + O2 + M-Xylene → H2O + NAD+ + 3-methylbenzyl alcohol  (cytosol)
   Genes: WP_007184825.1 and WP_040453152.1

7. Benzyl alcohol dehydrogenase (3MBZALDH), EC 1.1.1.90
   NAD+ + 3-methylbenzyl alcohol → H+ + NADH + 3-Methylbenzaldehyde  (cytosol)
   Genes: WP_007183786.1

8. Benzaldehyde dehydrogenase (3MBZDH), EC 1.2.1.28, 1.2.1.3, 1.2.1.7
   H2O + NAD+ + 3-Methylbenzaldehyde → 2 H+ + NADH + M-toluate  (cytosol)

9. Benzoate 1 2 dioxygenase (MTOLDOX), EC 1.14.12.-
   H+ + NADH + O2 + M-toluate → NAD+ + 1,2-Dihydroxy-3-methylcyclohexa-3,5-dienecarboxylate  (cytosol)

10. 1 2 dihydrodihydroxybenzoate dehydrogenase (DH3MCHCDH), EC 1.3.1.-
   NAD+ + 1,2-Dihydroxy-3-methylcyclohexa-3,5-dienecarboxylate → CO2 + NADH + 3-Methylcatechol  (cytosol)
   Genes: WP_007183849.1

11. Catechol 2 3 dioxygenase  m xylene (3MCAT23DOX), EC 1.13.11.2
   O2 + 3-Methylcatechol → H+ + 2-Hydroxy-6-keto-2,4-heptadienoate  (cytosol)
   Genes: WP_007183567.1

12. 2 hydroxymuconic semi aldehyde  m xylene (HMSH3), EC 3.7.1.-
   H2O + 2-Hydroxy-6-keto-2,4-heptadienoate → Acetate + H+ + 2-Oxopent-4-enoate  (cytosol)
   Genes: WP_083844504.1

13. Toluene monooxygenase  pWW0 (PXMO), EC 1.14.13.-
   H+ + NADH + O2 + P-methyltoluene → H2O + NAD+ + 4-methylbenzyl alcohol  (cytosol)
   Genes: WP_007184825.1 and WP_040453152.1

14. Benzyl alcohol dehydrogenase (4MBZALDH), EC 1.1.1.90
   NAD+ + 4-methylbenzyl alcohol → H+ + NADH + P-methylbenzaldehyde  (cytosol)
   Genes: WP_007183786.1

15. Benzaldehyde dehydrogenase (4MBZDH), EC 1.2.1.28, 1.2.1.3, 1.2.1.7
   H2O + NAD+ + P-methylbenzaldehyde → 2 H+ + NADH + P-toluate  (cytosol)

16. Benzoate 1 2 dioxygenase (PTOLDOX), EC 1.14.12.-
   H+ + NADH + O2 + P-toluate → NAD+ + Cis-1,2-Dihydroxy-4-methylcyclohexa-3,5-diene-1-carboxylate  (cytosol)

17. 1 2 dihydrodihydroxybenzoate dehydrogenase (DH4MCHCDH), EC 1.3.1.67
   NAD+ + Cis-1,2-Dihydroxy-4-methylcyclohexa-3,5-diene-1-carboxylate → CO2 + NADH + 4-Methylcatechol  (cytosol)
   Genes: WP_007183849.1

18. Catechol 2 3 dioxygenase (4MCAT23DOX), EC 1.13.11.2
   O2 + 4-Methylcatechol → H+ + 2-Hydroxy-5-methyl-cis,cis-muconic semialdehyde  (cytosol)
   Genes: WP_007183567.1

19. 2 Hydroxymuconate semialdehyde (HMSD2), EC 1.2.1.85
   H2O + NAD+ + 2-Hydroxy-5-methyl-cis,cis-muconic semialdehyde → 2 H+ + NADH + 2-Hydroxy-5-methyl-cis,cis-muconate  (cytosol)
   Genes: WP_007184067.1

20. 4 oxalocrotonate tautomerase  pXylene (4OT2), EC 5.3.2.6
   2-Hydroxy-5-methyl-cis,cis-muconate ⇌ 2-oxo-5-methyl-cis-muconate  (cytosol)
   Genes: WP_007183560.1

21. 4 oxalocrotonate decarboxylase p xylene (4OD2), EC 4.1.1.77
   H+ + 2-oxo-5-methyl-cis-muconate → CO2 + 2-Hydroxy-cis-hex-2,4-dienoate  (cytosol)

22. 2 oxopent 4 enoate hydratase p xylene (OP4ENH2), EC 4.2.1.132
   H2O + 2-Hydroxy-cis-hex-2,4-dienoate → 4-Hydroxy-2-oxohexanoic acid  (cytosol)
   Genes: WP_007183564.1

23. 4-hydroxy-2-oxopentanoate aldolase(p-xylene) (HOPNTAL2), EC 4.1.3.43
   4-Hydroxy-2-oxohexanoic acid → Propanal + Pyruvate  (cytosol)
   Genes: WP_007184062.1

24. 2 hydroxymuconic semi aldehyde  p xylene (HMSH2), EC 3.7.1.9
   H2O + 2-Hydroxy-5-methyl-cis,cis-muconic semialdehyde → Formate + H+ + 2-Hydroxy-cis-hex-2,4-dienoate  (cytosol)
   Genes: WP_083844504.1

25. Toluene monooxygenase  pWW0 (XMO), EC 1.14.13, 1.14.13.
   H+ + NADH + O2 + Toluene → H2O + NAD+ + Benzyl alcohol  (cytosol)
   Genes: WP_007184825.1 and WP_040453152.1